MapMan bin: Protein homeostasis > proteolysis > metallopeptidase activities > M48-class metallopeptidase activities > zinc metalloprotease (PGM48)
Species: Oryza sativa Japonica Group
Database: MapMan bin assignment (MapMan store resource 541)
Identifier: 19.4.5.5.1
Parent bin: Protein homeostasis > proteolysis > metallopeptidase activities > M48-class metallopeptidase activities

Genes assigned to this bin (1):
- LOC4323840 (plastoglobule-localized metallopeptidase 48, chloroplastic)
